Target: Neurl4
Organism: Rattus norvegicus (translated from human by orthology)
Evidence: text mining, prediction, high-throughput screens or automatic expansion of pathway diagrams; not curated as such by hand
Identifier: D4A198

Text-mined or predicted regulation:
- Transcription factors without a cited paper, each regulates transcription of Neurl4: A0A8I5ZMQ8, E2f4, Ets1, Fos [PAZAR, DoRothEA confidence D]; Atf3 [ENCODE-proximal]; Egr1 [JASPAR, PAZAR, DoRothEA confidence C]